Organism: Eucalyptus grandis
Source: MapMan bin assignment (PLAZA 5.0)

Genes assigned to this bin (20):
- LOC104427784 (probable cellulose synthase A catalytic subunit 3 [UDP-forming])
- Eucgr.L02402
- Eucgr.H00646
- LOC104445133 (probable cellulose synthase A catalytic subunit 8 [UDP-forming])
- Eucgr.H00939
- LOC104450372 (probable cellulose synthase A catalytic subunit 5 [UDP-forming])
- LOC104436022 (cellulose synthase A catalytic subunit 7 [UDP-forming])
- LOC104434088 (probable cellulose synthase A catalytic subunit 6 [UDP-forming])
- LOC104450844 (cellulose synthase A catalytic subunit 6 [UDP-forming])
- LOC104450842 (cellulose synthase A catalytic subunit 6 [UDP-forming])
- LOC104454655 (cellulose synthase A catalytic subunit 3 [UDP-forming]-like)
- LOC104437683 (cellulose synthase A catalytic subunit 1 [UDP-forming])
- Eucgr.J01639
- LOC104421950 (cellulose synthase A catalytic subunit 3 [UDP-forming])
- LOC104436967 (cellulose synthase A catalytic subunit 4 [UDP-forming])
- LOC104440888 (cellulose synthase A catalytic subunit 8 [UDP-forming])
- LOC104428093 (probable cellulose synthase A catalytic subunit 3 [UDP-forming])
- LOC104457351 (probable cellulose synthase A catalytic subunit 9 [UDP-forming])
- LOC104418175 (cellulose synthase A catalytic subunit 2 [UDP-forming])
- LOC104437051 (cellulose synthase A catalytic subunit 1 [UDP-forming])

MapMan bin: Cell wall organisation > cellulose > cellulose synthase complex (CSC) > CSC components > cellulose synthase (CesA)
Identifier: 21.1.1.1.1
Parent bin: Cell wall organisation > cellulose > cellulose synthase complex (CSC) > CSC components
